EMBL GEMs Dichelobacter nodosus VCS1703A: genome-scale metabolic model of Dichelobacter nodosus VCS1703A
Built automatically with CarveMe from the RefSeq genome (Machado et al. 2018, PMID 30192979).

The model has 1127 reactions, 867 metabolites and 348 genes. Metabolites by compartment: cytosol 619, periplasm 136, extracellular space 112.
The model file names no subsystems; reactions are grouped by the subsystem or pathway that their identifiers have in BiGG, VMH, KEGG or MetaCyc, so a group may be only a fragment of its pathway.

Subsystems (reactions, genes):
- Cell Envelope Biosynthesis: 117, 26
- Glycerophospholipid metabolism: 111, 12
- Exchange and demand reactions: 111, 0
- Cofactor and Prosthetic Group Biosynthesis: 86, 60
- Transport, Inner Membrane: 81, 19
- Nucleotide Salvage Pathway: 73, 31
- Transport, Outer Membrane Porin: 56, 2
- Membrane Lipid Metabolism: 49, 15
- Transport: 44, 26
- Transport, extracellular: 32, 7
- Alternate Carbon Metabolism: 25, 19
- Murein Recycling: 24, 14
- Purine and Pyrimidine Biosynthesis: 21, 17
- Inorganic Ion Transport and Metabolism: 21, 9
- Lipopolysaccharide Biosynthesis / Recycling: 21, 13
- Glycolysis / Gluconeogenesis: 17, 17
- Methionine Metabolism: 12, 5
- Folate Metabolism: 12, 8
- Pentose phosphate pathway: 12, 9
- Murein Biosynthesis: 12, 6
- Transport, Outer Membrane: 11, 4
- Cysteine Metabolism: 11, 10
- PHAs Metabolism: 10, 1
- Arginine and proline metabolism: 9, 8
- Oxidative Phosphorylation: 9, 6
- Glycine and Serine Metabolism: 9, 7
- Reactions with no subsystem: 9, 3
- Membrane Metabolism: 9, 0
- Threonine and Lysine Metabolism: 8, 9
- Tyrosine, Tryptophan, and Phenylalanine Metabolism: 8, 9
- Aromatic Compound degradation: 7, 0
- Fatty Acid Metabolism: 7, 0
- Sterol Biosynthesis: 6, 2
- Citric Acid Cycle: 5, 6
- Alanine and Aspartate Metabolism: 5, 4
- NAD Metabolism: 4, 2
- Pyruvate metabolism: 3, 4
- Nitrogen metabolism: 3, 3
- Methylglyoxal Metabolism: 3, 2
- Anaplerotic Reactions: 3, 4
- Nucleotides: 2, 1
- TCA cycle: 2, 1
- Folate biosynthesis: 2, 1
- Riboflavin metabolism: 2, 2
- Glyoxylate and dicarboxylate metabolism: 2, 1
- Glycine, serine and threonine metabolism: 2, 1
- Amino acids and related molecules: 2, 1
- Biomass and maintenance functions: 2, 3
- Gluconeogenesis: 2, 2
- Respiration: 2, 1
- Vitamins and Cofactor Biosynthesis: 2, 2
- Glycine, serine, alanine, and threonine metabolism: 2, 1
- Nucleotide Metabolism: 1, 1
- Purine metabolism: 1, 0
- IMP Biosynthesis: 1, 2
- Stickland Reaction: 1, 0
- Starch and sucrose metabolism: 1, 1
- Pyrimidine metabolism: 1, 1
- Fatty acid synthesis: 1, 0
- Central Metabolism: 1, 1
- Glutamate metabolism: 1, 1
- Butanoate metabolism: 1, 2
- Energy Metabolism: 1, 0
- Anaplerotic Pathway: 1, 0
- Fructose and mannose metabolism: 1, 1
- Inositol phosphate metabolism: 1, 0
- Nicotinate and nicotinamide metabolism: 1, 1
- Other: 1, 0
- Nitrite metabolism: 1, 1
- Amino Acid Metabolism: 1, 0
- Propanoate metabolism: 1, 0
- Nucleotides and nucleic acids: 1, 1
- Histidine metabolism: 1, 1
- Pentose and glucuronate interconversions: 1, 0
- FUM transport: 1, 2
- Cofactor and Prosthetic Group Metabolism: 1, 2
- Valine, leucine, and isoleucine metabolism: 1, 2
- Thiamine metabolism: 1, 0
- Sulfur metabolism: 1, 0

Biomass reaction Biomass reaction: 0.000215957 10-Formyltetrahydrofolate + 0.497466 L-Alanine + 0.000215957 S-Adenosyl-L-methionine + 0.286451 L-Arginine + 0.233442 L-Asparagine + 0.233442 L-Aspartate + 52.4155 ATP + 0.00504062 Calcium + 0.00504062 Chloride + 0.000557809 Coenzyme A + 9.68419e-05 Co2+ + 0.129292 CTP + 0.000686609 Cu2+ + 0.0886878 L-Cysteine + 0.0253397 DATP + 0.0261638 DCTP + 0.0261638 DGTP + 0.0253397 DTTP + 0.000215957 Flavin adenine dinucleotide oxidized + 0.00650293 Fe2+ + 0.00756142 Fe3+ + 0.254849 L-Glutamine + 0.254849 L-Glutamate + 0.59329 Glycine + 0.208303 GTP + 47.0666 H2O + 0.0917461 L-Histidine + 0.281354 L-Isoleucine + 0.189029 Potassium + 0.436303 L-Leucine + 0.332324 L-Lysine + 0.148832 L-Methionine + 0.00840103 Magnesium + 0.000215957 5,10-Methylenetetrahydrofolate + 0.000669178 Mn2+ + 9.68419e-05 Menaquinol 8 + 0.00177318 Nicotinamide adenine dinucleotide + 0.000432883 Nicotinamide adenine dinucleotide phosphate + 0.179414 L-Phenylalanine + 0.214074 L-Proline + 0.000215957 Pyridoxal 5'-phosphate + 0.000215957 Riboflavin + 0.208977 L-Serine + 0.004201 Sulfate + 0.000215957 5,6,7,8-Tetrahydrofolate + 0.000215957 Thiamine diphosphate + 0.245675 L-Threonine + 0.0550478 L-Tryptophan + 0.133541 L-Tyrosine + 0.0968419 Undecaprenyl-diphospho-N-acetylmuramoyl-(N-acetylglucosamine)-L-ala-D-glu-meso-2,6-diaminopimeloyl-D-ala-D-ala + 0.139553 UTP + 0.409798 L-Valine + 0.000330231 Zinc => 52.2462 ADP + 52.2462 H+ + 52.242 Phosphate + 0.749462 Diphosphate